Organism: Phenylobacterium kunshanense. Proteins placed by automatic annotation (unreviewed entries).

Sub-pathway: L-tryptophan from chorismate
Step 1 of 5: anthranilate synthase (EC 4.1.3.27). Genes: trpE (DJ019_02675, A0A328BSF5)
  chorismate + L-glutamine = anthranilate + pyruvate + L-glutamate + H(+) [RHEA:21732]
Step 2 of 5: anthranilate phosphoribosyltransferase (EC 2.4.2.18). Genes: trpD (DJ019_02690, A0A328BQQ0)
  N-(5-phospho-beta-D-ribosyl)anthranilate + diphosphate = 5-phospho-alpha-D-ribose 1-diphosphate + anthranilate [RHEA:11768]
Step 3 of 5: phosphoribosylanthranilate isomerase (EC 5.3.1.24). Genes: trpF (DJ019_13050, A0A328BIS2)
  N-(5-phospho-beta-D-ribosyl)anthranilate = 1-(2-carboxyphenylamino)-1-deoxy-D-ribulose 5-phosphate [RHEA:21540]
Step 4 of 5: indole-3-glycerol-phosphate synthase (EC 4.1.1.48). Genes: trpC (DJ019_02695, A0A328BNL1)
  1-(2-carboxyphenylamino)-1-deoxy-D-ribulose 5-phosphate + H(+) = (1S,2R)-1-C-(indol-3-yl)glycerol 3-phosphate + CO2 + H2O [RHEA:23476]
Step 5 of 5: tryptophan synthase (EC 4.2.1.20). Genes: trpA (DJ019_13060, A0A328BBP6), trpB (DJ019_13055, A0A328BDV5)
  (1S,2R)-1-C-(indol-3-yl)glycerol 3-phosphate + L-serine = D-glyceraldehyde 3-phosphate + L-tryptophan + H2O [RHEA:10532]

Pathway: L-tryptophan biosynthesis (amino-acid biosynthesis) in Phenylobacterium kunshanense.
